Sesquiterpenoid and triterpenoid biosynthesis - Hevea brasiliensis (rubber tree)
KEGG pathway hbr00909
Organism: Hevea brasiliensis (rubber tree) (Eukaryotes > Plants > Eudicots > Spurge family)
Genes are placed on KEGG's reference pathway by orthology. The organism may not use every step.
Class: Metabolism > Metabolism of terpenoids and polyketides

## Reactions
  trans,trans-Farnesyl diphosphate => Presqualene diphosphate. 2 trans,trans-Farnesyl diphosphate <=> Diphosphate + Presqualene diphosphate (R00702, EC 2.5.1.21). Catalysed by farnesyl-diphosphate farnesyltransferase: 110644111, 110646492, 110637585.
  Presqualene diphosphate => Squalene. Presqualene diphosphate + NADPH + H+ <=> Diphosphate + Squalene + NADP+ (R02872, EC 2.5.1.21). Catalysed by farnesyl-diphosphate farnesyltransferase: 110644111, 110646492, 110637585.
  Squalene => (S)-2,3-Epoxysqualene. Squalene + Oxygen + [Reduced NADPH---hemoprotein reductase] <=> (S)-2,3-Epoxysqualene + [Oxidized NADPH---hemoprotein reductase] + H2O (R02874, EC 1.14.14.17). Catalysed by squalene monooxygenase: 110669811, 110665457, 110652051, 110647259, 110666477, 110661905, 110661906, 110633570, 110643574, 110635155, 110635156, 110635160, 110635163, 110642235.
  (S)-2,3-Epoxysqualene <=> Lupeol (R06466, EC 5.4.99.41). Catalysed by lupeol synthase: 110651734, 110650225.
  (S)-2,3-Epoxysqualene <=> beta-Amyrin (R06469, EC 5.4.99.39). Catalysed by beta-amyrin synthase: 110665723, 110634117, 110634126, 110654191, 110657399.
  trans,trans-Farnesyl diphosphate => (-)-Germacrene D. trans,trans-Farnesyl diphosphate <=> (-)-Germacrene D + Diphosphate (R07648, EC 4.2.3.75). Catalysed by (-)-germacrene D synthase: 110643120, 110643161, 110670038, 110657408, 110645764, 110662165, 110657854, 110651556, 110640909.
  trans,trans-Farnesyl diphosphate => Nerolidol. trans,trans-Farnesyl diphosphate + H2O <=> Nerolidol + Diphosphate (R08374, EC 4.2.3.48). Catalysed by (3S,6E)-nerolidol synthase: 110644414, 110661963, 110654947, 110635396.
  trans,trans-Farnesyl diphosphate => alpha-Farnesene. trans,trans-Farnesyl diphosphate <=> alpha-Farnesene + Diphosphate (R08696, EC 4.2.3.46). Catalysed by alpha-farnesene synthase: 110646158.
  (2E,6E)-Farnesol => 2-trans,6-trans-Farnesal. (2E,6E)-Farnesol + NAD+ <=> 2-trans,6-trans-Farnesal + NADH + H+ (R10412, EC 1.1.1.354). Catalysed by NAD+-dependent farnesol dehydrogenase: 110664353.
